RNA processing > RNA modification > dihydrouridylation
Tripterygium wilfordii, MapMan bin assignment (PLAZA 5.0)

Identifier: 16.5.4
Parent bin: RNA processing > RNA modification
Child terms with annotated genes: RNA processing > RNA modification > dihydrouridylation > tRNA dihydrouridine synthase (7)

RNA processing > RNA modification > dihydrouridylation > tRNA dihydrouridine synthase (7):
TWI09G1258, TWI75G0546, TWI79G0275, TWI73G1181, TWI79G1346, TWI73G0624, TWI74G0708
